UMP biosynthesis via salvage pathway in Emergomyces pasteurianus Ep9510

Class: Pyrimidine metabolism. Proteins placed by automatic annotation (unreviewed entries).

Sub-pathway: UMP from uridine
Step 1 of 1: uridine/cytidine kinase (EC 2.7.1.48). Genes: AJ78_00652 (A0A1J9PSY6)
  cytidine + ATP = CMP + ADP + H(+) [RHEA:24674]
  uridine + ATP = UMP + ADP + H(+) [RHEA:16825]
